One subsystem of EMBL GEMs Bacillus methanolicus MGA3, a genome-scale metabolic model of Bacillus methanolicus MGA3: 6 reactions and 9 genes.
The model file names no subsystems; reactions are grouped by the subsystem or pathway that their identifiers have in BiGG, VMH, KEGG or MetaCyc, so a group may be only a fragment of its pathway.

1. Alanine racemase, EC 5.1.1.1
   L-Alanine <=> D-Alanine  (cytosol)
   Genes: WP_003348440.1

2. L-alanine transaminase, EC 2.6.1.2
   2-Oxoglutarate + L-Alanine <=> L-Glutamate + Pyruvate  (cytosol)
   Genes: WP_003349586.1 or WP_004434004.1 or WP_004434787.1

3. Aspartate transaminase, EC 2.6.1.1
   2-Oxoglutarate + L-Aspartate <=> L-Glutamate + Oxaloacetate  (cytosol)
   Genes: WP_004434004.1 or WP_004435214.1

4. L-asparaginase, EC 3.5.1.38
   L-Asparagine + H2O => L-Aspartate + Ammonium  (cytosol)
   Genes: WP_004435329.1

5. Asparagine synthase (glutamine-hydrolysing), EC 6.3.5.4
   L-Aspartate + ATP + L-Glutamine + H2O => AMP + L-Asparagine + L-Glutamate + H+ + Diphosphate  (cytosol)
   Genes: WP_003347282.1 or WP_004433527.1

6. L-aspartate oxidase, EC 1.4.3.2
   L-Aspartate + H2O + O2 => Hydrogen peroxide + Ammonium + Oxaloacetate  (cytosol)
   Genes: WP_003347676.1

Genes: WP_003348440.1, WP_003349586.1, WP_004434004.1, WP_004434787.1, WP_004435329.1, WP_003347282.1, WP_004433527.1, WP_003347676.1, WP_004435214.1

Subsystem: Alanine and Aspartate Metabolism